Organism: Dissoconium aciculare CBS 342.82. Proteins placed by automatic annotation (unreviewed entries).

Sub-pathway: UDP-alpha-D-glucuronate from UDP-alpha-D-glucose
Step 1 of 1: UDP-glucose 6-dehydrogenase (EC 1.1.1.22). Genes: K489DRAFT_388729 (A0A6J3M492)
  UDP-alpha-D-glucose + 2 NAD(+) + H2O = UDP-alpha-D-glucuronate + 2 NADH + 3 H(+) [RHEA:23596]

Pathway: UDP-alpha-D-glucuronate biosynthesis (nucleotide-sugar biosynthesis) in Dissoconium aciculare CBS 342.82.
